# Peaxi162Scf00038g02229 targets (part 1 of 2)

Organism: Petunia axillaris
Source: PlantRegMap
Method: promoter scan with the factor's binding motif, no further support

Genes with the motif in their promoter (1808):
Peaxi162Scf00000g00052, Peaxi162Scf00000g00214, Peaxi162Scf00000g00467, Peaxi162Scf00000g00507, Peaxi162Scf00000g00741, Peaxi162Scf00000g00812, Peaxi162Scf00000g01611, Peaxi162Scf00000g02515, Peaxi162Scf00000g02517, Peaxi162Scf00001g00026, Peaxi162Scf00001g00252, Peaxi162Scf00001g00402, Peaxi162Scf00001g00412, Peaxi162Scf00001g00429, Peaxi162Scf00001g00525, Peaxi162Scf00001g00572, Peaxi162Scf00001g00606, Peaxi162Scf00001g03224, Peaxi162Scf00001g03324, Peaxi162Scf00001g10213, Peaxi162Scf00001g34002, Peaxi162Scf00002g00529, Peaxi162Scf00002g00534, Peaxi162Scf00003g00013, Peaxi162Scf00003g00107,
Peaxi162Scf00003g00145, Peaxi162Scf00003g00149, Peaxi162Scf00003g00261, Peaxi162Scf00003g00267, Peaxi162Scf00003g00306, Peaxi162Scf00003g00374, Peaxi162Scf00003g00473, Peaxi162Scf00003g00489, Peaxi162Scf00003g00728, Peaxi162Scf00003g01343, Peaxi162Scf00003g02931, Peaxi162Scf00003g03027, Peaxi162Scf00003g03239, Peaxi162Scf00003g03942, Peaxi162Scf00003g04342, Peaxi162Scf00003g04832, Peaxi162Scf00003g05029, Peaxi162Scf00003g05235, Peaxi162Scf00003g05358, Peaxi162Scf00003g05391, Peaxi162Scf00003t00273, Peaxi162Scf00004g00092, Peaxi162Scf00004g00237, Peaxi162Scf00004g00263, Peaxi162Scf00004g00318,
Peaxi162Scf00004g02316, Peaxi162Scf00004g02628, Peaxi162Scf00004g02916, Peaxi162Scf00004g03812, Peaxi162Scf00005g00006, Peaxi162Scf00005g00229, Peaxi162Scf00005g01610, Peaxi162Scf00005g04713, Peaxi162Scf00005g05112, Peaxi162Scf00006g00211, Peaxi162Scf00006g00433, Peaxi162Scf00006g00507, Peaxi162Scf00006g01310, Peaxi162Scf00006g01510, Peaxi162Scf00007g00023, Peaxi162Scf00007g00033, Peaxi162Scf00007g00223, Peaxi162Scf00007g00287, Peaxi162Scf00007g00429, Peaxi162Scf00007g00514, Peaxi162Scf00007g00635, Peaxi162Scf00007g00638, Peaxi162Scf00007g00811, Peaxi162Scf00007g01226, Peaxi162Scf00007g02858,
Peaxi162Scf00008g00438, Peaxi162Scf00008g00465, Peaxi162Scf00008g00911, Peaxi162Scf00008g03911, Peaxi162Scf00009g00082, Peaxi162Scf00010g00344, Peaxi162Scf00010g00351, Peaxi162Scf00010g00373, Peaxi162Scf00010g00374, Peaxi162Scf00010g00517, Peaxi162Scf00011g00029, Peaxi162Scf00011g00138, Peaxi162Scf00011g00188, Peaxi162Scf00011g00271, Peaxi162Scf00011g00359, Peaxi162Scf00011g00636, Peaxi162Scf00011g00738, Peaxi162Scf00011g00742, Peaxi162Scf00011g00941, Peaxi162Scf00011g01123, Peaxi162Scf00011g01125, Peaxi162Scf00011g01628, Peaxi162Scf00011g01642, Peaxi162Scf00011g01832, Peaxi162Scf00012g00206,
Peaxi162Scf00012g01926, Peaxi162Scf00012g02522, Peaxi162Scf00013g00007, Peaxi162Scf00013g00098, Peaxi162Scf00013g00122, Peaxi162Scf00013g00232, Peaxi162Scf00013g00432, Peaxi162Scf00013g00627, Peaxi162Scf00013g00832, Peaxi162Scf00013g00937, Peaxi162Scf00014g00192, Peaxi162Scf00014g01720, Peaxi162Scf00014g01917, Peaxi162Scf00015g00038, Peaxi162Scf00015g00058, Peaxi162Scf00015g00128, Peaxi162Scf00015g00145, Peaxi162Scf00015g00241, Peaxi162Scf00015g00268, Peaxi162Scf00015g00840, Peaxi162Scf00015g00942, Peaxi162Scf00015g00943, Peaxi162Scf00015g01919, Peaxi162Scf00015g02110, Peaxi162Scf00015g02216,
Peaxi162Scf00015g02410, Peaxi162Scf00015g02810, Peaxi162Scf00015g02916, Peaxi162Scf00016g00034, Peaxi162Scf00016g00114, Peaxi162Scf00016g00211, Peaxi162Scf00016g00288, Peaxi162Scf00016g00435, Peaxi162Scf00016g00522, Peaxi162Scf00016g00732, Peaxi162Scf00016g00829, Peaxi162Scf00016g00832, Peaxi162Scf00016g01956, Peaxi162Scf00016g02127, Peaxi162Scf00016g02249, Peaxi162Scf00016g02334, Peaxi162Scf00016g02336, Peaxi162Scf00016g02417, Peaxi162Scf00016g02527, Peaxi162Scf00016g02810, Peaxi162Scf00016g03019, Peaxi162Scf00016g03243, Peaxi162Scf00016g03244, Peaxi162Scf00016g03328, Peaxi162Scf00016g03335,
Peaxi162Scf00016g03437, Peaxi162Scf00016g03456, Peaxi162Scf00016g03459, Peaxi162Scf00016g10154, Peaxi162Scf00017g00044, Peaxi162Scf00017g00227, Peaxi162Scf00017g00268, Peaxi162Scf00017g00315, Peaxi162Scf00017g00319, Peaxi162Scf00017g00614, Peaxi162Scf00017g01720, Peaxi162Scf00017g02115, Peaxi162Scf00017g02211, Peaxi162Scf00017g02228, Peaxi162Scf00017g02823, Peaxi162Scf00017g02835, Peaxi162Scf00017g02914, Peaxi162Scf00017g03040, Peaxi162Scf00017g03211, Peaxi162Scf00017g03265, Peaxi162Scf00017g03286, Peaxi162Scf00019g00033, Peaxi162Scf00019g00184, Peaxi162Scf00019g02120, Peaxi162Scf00019t00281,
Peaxi162Scf00020g00194, Peaxi162Scf00020g00731, Peaxi162Scf00020g01226, Peaxi162Scf00020g02131, Peaxi162Scf00020g02136, Peaxi162Scf00020t00171, Peaxi162Scf00021g00046, Peaxi162Scf00021g00205, Peaxi162Scf00021g00218, Peaxi162Scf00021g00238, Peaxi162Scf00021g00524, Peaxi162Scf00021g01017, Peaxi162Scf00021g01312, Peaxi162Scf00021g01518, Peaxi162Scf00021g01613, Peaxi162Scf00021g02316, Peaxi162Scf00023g02531, Peaxi162Scf00024g00271, Peaxi162Scf00024g01711, Peaxi162Scf00024g01820, Peaxi162Scf00025g00138, Peaxi162Scf00025g00263, Peaxi162Scf00025g00327, Peaxi162Scf00025g01319, Peaxi162Scf00025g02322,
Peaxi162Scf00025g02825, Peaxi162Scf00026g00297, Peaxi162Scf00026g00915, Peaxi162Scf00026g01916, Peaxi162Scf00026g03113, Peaxi162Scf00027g00311, Peaxi162Scf00027g02110, Peaxi162Scf00027g02615, Peaxi162Scf00027g02616, Peaxi162Scf00028g00124, Peaxi162Scf00028g00133, Peaxi162Scf00028g00419, Peaxi162Scf00029g00007, Peaxi162Scf00029g00012, Peaxi162Scf00029g02519, Peaxi162Scf00029g03213, Peaxi162Scf00030g02517, Peaxi162Scf00031g00822, Peaxi162Scf00032g00077, Peaxi162Scf00032g00152, Peaxi162Scf00032g00413, Peaxi162Scf00033g00092, Peaxi162Scf00033g01611, Peaxi162Scf00034g00147, Peaxi162Scf00036g00225,
Peaxi162Scf00036g00321, Peaxi162Scf00036g00710, Peaxi162Scf00036g01918, Peaxi162Scf00036g02018, Peaxi162Scf00036g02124, Peaxi162Scf00037g00237, Peaxi162Scf00037g00513, Peaxi162Scf00037g00637, Peaxi162Scf00037g00925, Peaxi162Scf00038g00014, Peaxi162Scf00038g00179, Peaxi162Scf00038g00222, Peaxi162Scf00038g00247, Peaxi162Scf00038g00519, Peaxi162Scf00038g00722, Peaxi162Scf00038g00918, Peaxi162Scf00038g01028, Peaxi162Scf00038g01145, Peaxi162Scf00038g01151, Peaxi162Scf00038g01322, Peaxi162Scf00038g01518, Peaxi162Scf00038g01525, Peaxi162Scf00038g01624, Peaxi162Scf00038g01736, Peaxi162Scf00038g01951,
Peaxi162Scf00038g02253, Peaxi162Scf00038g02414, Peaxi162Scf00038g02436, Peaxi162Scf00038g02535, Peaxi162Scf00038g02629, Peaxi162Scf00038g02644, Peaxi162Scf00038g02650, Peaxi162Scf00038g02656, Peaxi162Scf00039g00093, Peaxi162Scf00039g00141, Peaxi162Scf00039g00429, Peaxi162Scf00040g00020, Peaxi162Scf00041g00434, Peaxi162Scf00041g01737, Peaxi162Scf00042g01217, Peaxi162Scf00042g02616, Peaxi162Scf00043g00216, Peaxi162Scf00044g01217, Peaxi162Scf00045g00024, Peaxi162Scf00045g00131, Peaxi162Scf00045g00177, Peaxi162Scf00045g00722, Peaxi162Scf00045g00729, Peaxi162Scf00045g01021, Peaxi162Scf00045g01323,
Peaxi162Scf00045g01447, Peaxi162Scf00045g01530, Peaxi162Scf00045g02027, Peaxi162Scf00045g02114, Peaxi162Scf00045g02127, Peaxi162Scf00045g02241, Peaxi162Scf00045g02427, Peaxi162Scf00045g02430, Peaxi162Scf00046g00148, Peaxi162Scf00047g00141, Peaxi162Scf00047g00342, Peaxi162Scf00047g00439, Peaxi162Scf00047g00633, Peaxi162Scf00047g01034, Peaxi162Scf00047g01312, Peaxi162Scf00047g01818, Peaxi162Scf00047g02135, Peaxi162Scf00047g02458, Peaxi162Scf00048g00166, Peaxi162Scf00048g00171, Peaxi162Scf00049g02410, Peaxi162Scf00049g02514, Peaxi162Scf00050g00628, Peaxi162Scf00050g01612, Peaxi162Scf00051g00105,
Peaxi162Scf00051g00621, Peaxi162Scf00051g01514, Peaxi162Scf00052g01813, Peaxi162Scf00054g01110, Peaxi162Scf00055g00164, Peaxi162Scf00055t00061, Peaxi162Scf00056g00015, Peaxi162Scf00056g00123, Peaxi162Scf00056g00316, Peaxi162Scf00057g00084, Peaxi162Scf00057g02231, Peaxi162Scf00057g02525, Peaxi162Scf00057g10141, Peaxi162Scf00058g00268, Peaxi162Scf00058g00512, Peaxi162Scf00059g00016, Peaxi162Scf00059g00919, Peaxi162Scf00060g00816, Peaxi162Scf00061g00093, Peaxi162Scf00061g00228, Peaxi162Scf00062g00138, Peaxi162Scf00062g00166, Peaxi162Scf00062g00201, Peaxi162Scf00062g00418, Peaxi162Scf00062g00716,
Peaxi162Scf00062g00921, Peaxi162Scf00063g00121, Peaxi162Scf00064g00017, Peaxi162Scf00064g00059, Peaxi162Scf00064g00064, Peaxi162Scf00064g00099, Peaxi162Scf00064g00130, Peaxi162Scf00064g00139, Peaxi162Scf00064g00629, Peaxi162Scf00064g01130, Peaxi162Scf00064g01133, Peaxi162Scf00064t00191, Peaxi162Scf00065g00002, Peaxi162Scf00065g00099, Peaxi162Scf00065g01031, Peaxi162Scf00065g01531, Peaxi162Scf00065g01533, Peaxi162Scf00066g00072, Peaxi162Scf00066g00134, Peaxi162Scf00066g00168, Peaxi162Scf00066g00212, Peaxi162Scf00066g00427, Peaxi162Scf00066g00613, Peaxi162Scf00066g01127, Peaxi162Scf00066g01315,
Peaxi162Scf00066g01518, Peaxi162Scf00067g00219, Peaxi162Scf00067g00252, Peaxi162Scf00067g01926, Peaxi162Scf00068g01814, Peaxi162Scf00068g02117, Peaxi162Scf00068g02311, Peaxi162Scf00068g02417, Peaxi162Scf00068g02513, Peaxi162Scf00069g00117, Peaxi162Scf00069g00118, Peaxi162Scf00069g02235, Peaxi162Scf00071g00088, Peaxi162Scf00071g00429, Peaxi162Scf00071g00635, Peaxi162Scf00071g00918, Peaxi162Scf00071g01413, Peaxi162Scf00072g00064, Peaxi162Scf00072g01015, Peaxi162Scf00073g00038, Peaxi162Scf00073g00057, Peaxi162Scf00073g00133, Peaxi162Scf00073g00173, Peaxi162Scf00073g00197, Peaxi162Scf00073g00235,
Peaxi162Scf00073g01724, Peaxi162Scf00073g01730, Peaxi162Scf00073g01924, Peaxi162Scf00073g02342, Peaxi162Scf00073t00011, Peaxi162Scf00074g00005, Peaxi162Scf00074g00026, Peaxi162Scf00074g00082, Peaxi162Scf00074g00146, Peaxi162Scf00074g00363, Peaxi162Scf00074g00543, Peaxi162Scf00074g00547, Peaxi162Scf00074g00630, Peaxi162Scf00074g00636, Peaxi162Scf00074g00821, Peaxi162Scf00074g00932, Peaxi162Scf00074g01028, Peaxi162Scf00074g01135, Peaxi162Scf00074g01331, Peaxi162Scf00074g01528, Peaxi162Scf00074g01618, Peaxi162Scf00074g01720, Peaxi162Scf00074g01735, Peaxi162Scf00074g01737, Peaxi162Scf00075g00009,
Peaxi162Scf00075g00120, Peaxi162Scf00075g00125, Peaxi162Scf00075g00617, Peaxi162Scf00075g01320, Peaxi162Scf00075g01420, Peaxi162Scf00075g01928, Peaxi162Scf00076g00920, Peaxi162Scf00076g01048, Peaxi162Scf00077g00125, Peaxi162Scf00078g00422, Peaxi162Scf00078g00824, Peaxi162Scf00078g01015, Peaxi162Scf00078g01329, Peaxi162Scf00079g00194, Peaxi162Scf00079g01814, Peaxi162Scf00080g00151, Peaxi162Scf00080g00520, Peaxi162Scf00082g00021, Peaxi162Scf00082g01311, Peaxi162Scf00082g10216, Peaxi162Scf00082g10217, Peaxi162Scf00083g00204, Peaxi162Scf00083g00914, Peaxi162Scf00083g01924, Peaxi162Scf00083g01925,
Peaxi162Scf00084g00314, Peaxi162Scf00084g00915, Peaxi162Scf00086g00096, Peaxi162Scf00086g00431, Peaxi162Scf00086g00432, Peaxi162Scf00086g01511, Peaxi162Scf00087g00012, Peaxi162Scf00087g00125, Peaxi162Scf00088g00077, Peaxi162Scf00088g00125, Peaxi162Scf00088g01023, Peaxi162Scf00088g01619, Peaxi162Scf00089g00023, Peaxi162Scf00089g00063, Peaxi162Scf00089g00122, Peaxi162Scf00089g00242, Peaxi162Scf00089g00324, Peaxi162Scf00089g00329, Peaxi162Scf00089g00334, Peaxi162Scf00089g00515, Peaxi162Scf00089g00523, Peaxi162Scf00089g00635, Peaxi162Scf00089g01026, Peaxi162Scf00089g01132, Peaxi162Scf00089g01230,
Peaxi162Scf00089g01333, Peaxi162Scf00089g01438, Peaxi162Scf00089g01530, Peaxi162Scf00089g01810, Peaxi162Scf00089g01844, Peaxi162Scf00090g02114, Peaxi162Scf00091g00063, Peaxi162Scf00091g00621, Peaxi162Scf00092g00336, Peaxi162Scf00092g00414, Peaxi162Scf00092g01013, Peaxi162Scf00092g01019, Peaxi162Scf00094g00116, Peaxi162Scf00094g01715, Peaxi162Scf00094g01810, Peaxi162Scf00095g00034, Peaxi162Scf00095g00135, Peaxi162Scf00095g00411, Peaxi162Scf00095g00413, Peaxi162Scf00095g00525, Peaxi162Scf00095g00610, Peaxi162Scf00096g00084, Peaxi162Scf00096g00824, Peaxi162Scf00096g01526, Peaxi162Scf00097g00199,
Peaxi162Scf00097g01013, Peaxi162Scf00097g02011, Peaxi162Scf00098g01531, Peaxi162Scf00099g00127, Peaxi162Scf00099g00191, Peaxi162Scf00100g00714, Peaxi162Scf00100g00724, Peaxi162Scf00101g01011, Peaxi162Scf00101g01522, Peaxi162Scf00102g00086, Peaxi162Scf00102g00927, Peaxi162Scf00102g01140, Peaxi162Scf00102g01343, Peaxi162Scf00102g01431, Peaxi162Scf00102g01432, Peaxi162Scf00102g01512, Peaxi162Scf00102g01614, Peaxi162Scf00102g01644, Peaxi162Scf00102g01646, Peaxi162Scf00102g01844, Peaxi162Scf00103g00097, Peaxi162Scf00103g00144, Peaxi162Scf00103g00811, Peaxi162Scf00103g01310, Peaxi162Scf00103g01918,
Peaxi162Scf00104g01210, Peaxi162Scf00105g01427, Peaxi162Scf00106g01710, Peaxi162Scf00107g02024, Peaxi162Scf00107g02025, Peaxi162Scf00108g00115, Peaxi162Scf00108g00911, Peaxi162Scf00108g01317, Peaxi162Scf00109g00118, Peaxi162Scf00109g00411, Peaxi162Scf00110g00912, Peaxi162Scf00110g01110, Peaxi162Scf00111g00008, Peaxi162Scf00111g00823, Peaxi162Scf00112g01217, Peaxi162Scf00112g01717, Peaxi162Scf00114g00001, Peaxi162Scf00114g00035, Peaxi162Scf00114g00812, Peaxi162Scf00115g00081, Peaxi162Scf00116g00113, Peaxi162Scf00116g00510, Peaxi162Scf00117g00418, Peaxi162Scf00118g00223, Peaxi162Scf00118g01314,
Peaxi162Scf00118g01412, Peaxi162Scf00119g00015, Peaxi162Scf00119g00073, Peaxi162Scf00119g00126, Peaxi162Scf00119g00520, Peaxi162Scf00119g00710, Peaxi162Scf00119g00829, Peaxi162Scf00120g00213, Peaxi162Scf00120g00721, Peaxi162Scf00121g00414, Peaxi162Scf00121g02441, Peaxi162Scf00122g00098, Peaxi162Scf00122g02013, Peaxi162Scf00123g01014, Peaxi162Scf00125g00122, Peaxi162Scf00125g01022, Peaxi162Scf00125g01117, Peaxi162Scf00126g00126, Peaxi162Scf00126g00141, Peaxi162Scf00126g00418, Peaxi162Scf00126g00420, Peaxi162Scf00126g01316, Peaxi162Scf00126g01513, Peaxi162Scf00126g10123, Peaxi162Scf00127g00127,
Peaxi162Scf00127g00166, Peaxi162Scf00128g00033, Peaxi162Scf00128g00124, Peaxi162Scf00128g00134, Peaxi162Scf00128g00443, Peaxi162Scf00128g00444, Peaxi162Scf00128g00454, Peaxi162Scf00128g00645, Peaxi162Scf00128g00930, Peaxi162Scf00128g00937, Peaxi162Scf00128g01010, Peaxi162Scf00128g01130, Peaxi162Scf00128g01137, Peaxi162Scf00128g01335, Peaxi162Scf00128g01411, Peaxi162Scf00128g01523, Peaxi162Scf00128g01541, Peaxi162Scf00128g01713, Peaxi162Scf00128g01758, Peaxi162Scf00128g01777, Peaxi162Scf00129g00042, Peaxi162Scf00129g00735, Peaxi162Scf00129g00742, Peaxi162Scf00129g01663, Peaxi162Scf00129t00122,
Peaxi162Scf00130g00422, Peaxi162Scf00130g00519, Peaxi162Scf00130g00520, Peaxi162Scf00130g00726, Peaxi162Scf00130g00826, Peaxi162Scf00130g00831, Peaxi162Scf00130g00930, Peaxi162Scf00130g01015, Peaxi162Scf00130g01210, Peaxi162Scf00131g00510, Peaxi162Scf00131g01514, Peaxi162Scf00132g00240, Peaxi162Scf00135g00017, Peaxi162Scf00135g00149, Peaxi162Scf00135g00213, Peaxi162Scf00135g01413, Peaxi162Scf00136g00086, Peaxi162Scf00136g00622, Peaxi162Scf00136g01213, Peaxi162Scf00136g02012, Peaxi162Scf00137g00313, Peaxi162Scf00139g00098, Peaxi162Scf00139g00126, Peaxi162Scf00139g01315, Peaxi162Scf00139g01321,
Peaxi162Scf00140g00066, Peaxi162Scf00140g00310, Peaxi162Scf00141g01427, Peaxi162Scf00145g00061, Peaxi162Scf00145g00117, Peaxi162Scf00145g00168, Peaxi162Scf00145g01311, Peaxi162Scf00145g01313, Peaxi162Scf00145g01529, Peaxi162Scf00145t00022, Peaxi162Scf00146g00068, Peaxi162Scf00146g00098, Peaxi162Scf00146g00517, Peaxi162Scf00146g00616, Peaxi162Scf00146g01120, Peaxi162Scf00146g01211, Peaxi162Scf00146g01316, Peaxi162Scf00147g00038, Peaxi162Scf00147g01111, Peaxi162Scf00147t00181, Peaxi162Scf00149g00052, Peaxi162Scf00149g00224, Peaxi162Scf00150g00711, Peaxi162Scf00151g00022, Peaxi162Scf00151g00815,
Peaxi162Scf00151g00820, Peaxi162Scf00152g00111, Peaxi162Scf00152g00242, Peaxi162Scf00152g00643, Peaxi162Scf00152g00723, Peaxi162Scf00152g01342, Peaxi162Scf00153g00057, Peaxi162Scf00153g00217, Peaxi162Scf00153g00816, Peaxi162Scf00153g00911, Peaxi162Scf00154g00026, Peaxi162Scf00154g00133, Peaxi162Scf00154g00425, Peaxi162Scf00154g00517, Peaxi162Scf00154g00814, Peaxi162Scf00156g00311, Peaxi162Scf00156g00620, Peaxi162Scf00157g00065, Peaxi162Scf00158g00095, Peaxi162Scf00158g00165, Peaxi162Scf00159g00034, Peaxi162Scf00159g00078, Peaxi162Scf00159g01112, Peaxi162Scf00160g00031, Peaxi162Scf00160g00069,
Peaxi162Scf00160g00719, Peaxi162Scf00160g00921, Peaxi162Scf00160g01617, Peaxi162Scf00160g01745, Peaxi162Scf00160t00081, Peaxi162Scf00161g00018, Peaxi162Scf00163g00009, Peaxi162Scf00163g00011, Peaxi162Scf00164g00103, Peaxi162Scf00165g00015, Peaxi162Scf00165g01015, Peaxi162Scf00165g01517, Peaxi162Scf00165g01519, Peaxi162Scf00166g00344, Peaxi162Scf00166g00530, Peaxi162Scf00166g00626, Peaxi162Scf00166g00641, Peaxi162Scf00166g00825, Peaxi162Scf00166g00932, Peaxi162Scf00167g00017, Peaxi162Scf00167g01121, Peaxi162Scf00167g01124, Peaxi162Scf00167g01217, Peaxi162Scf00168g00312, Peaxi162Scf00169g00008,
Peaxi162Scf00169g00012, Peaxi162Scf00169g01812, Peaxi162Scf00170g00816, Peaxi162Scf00170g00819, Peaxi162Scf00170g01112, Peaxi162Scf00171g00054, Peaxi162Scf00171g00094, Peaxi162Scf00171g00115, Peaxi162Scf00171g00243, Peaxi162Scf00171g00341, Peaxi162Scf00171g00421, Peaxi162Scf00171g00427, Peaxi162Scf00171g00431, Peaxi162Scf00171g00619, Peaxi162Scf00171g00918, Peaxi162Scf00172g00092, Peaxi162Scf00173g00068, Peaxi162Scf00173g00323, Peaxi162Scf00173g00417, Peaxi162Scf00173g00520, Peaxi162Scf00173g00611, Peaxi162Scf00174g00073, Peaxi162Scf00174g00101, Peaxi162Scf00174g00223, Peaxi162Scf00174g01410,
Peaxi162Scf00174g01623, Peaxi162Scf00175g00036, Peaxi162Scf00175g00125, Peaxi162Scf00175g00320, Peaxi162Scf00175g00423, Peaxi162Scf00175g00431, Peaxi162Scf00176g01638, Peaxi162Scf00177g00065, Peaxi162Scf00177g00218, Peaxi162Scf00177g00417, Peaxi162Scf00177g00512, Peaxi162Scf00178g00067, Peaxi162Scf00178g00613, Peaxi162Scf00178g00615, Peaxi162Scf00179g00097, Peaxi162Scf00179g00536, Peaxi162Scf00180g00029, Peaxi162Scf00180g00127, Peaxi162Scf00180g00216, Peaxi162Scf00182g00009, Peaxi162Scf00183g00042, Peaxi162Scf00183g00717, Peaxi162Scf00184g00013, Peaxi162Scf00185g00131, Peaxi162Scf00185g00816,
Peaxi162Scf00185g01125, Peaxi162Scf00188g00106, Peaxi162Scf00188g00134, Peaxi162Scf00188g01019, Peaxi162Scf00189g00129, Peaxi162Scf00189g00510, Peaxi162Scf00189g00920, Peaxi162Scf00189g01210, Peaxi162Scf00190g00910, Peaxi162Scf00191g00093, Peaxi162Scf00191g01322, Peaxi162Scf00192g00217, Peaxi162Scf00192g00720, Peaxi162Scf00192g00721, Peaxi162Scf00192g00836, Peaxi162Scf00192g00920, Peaxi162Scf00192g01018, Peaxi162Scf00192g01612, Peaxi162Scf00193g00721, Peaxi162Scf00194g00015, Peaxi162Scf00194g00519, Peaxi162Scf00194g00520, Peaxi162Scf00194g00630, Peaxi162Scf00194g00634, Peaxi162Scf00194g00934,
Peaxi162Scf00194g01010, Peaxi162Scf00194g01048, Peaxi162Scf00194g01055, Peaxi162Scf00195g00010, Peaxi162Scf00195g00099, Peaxi162Scf00197g00045, Peaxi162Scf00197g00046, Peaxi162Scf00197g00052, Peaxi162Scf00197t00001, Peaxi162Scf00198g00098, Peaxi162Scf00198g00124, Peaxi162Scf00198g00136, Peaxi162Scf00198g00411, Peaxi162Scf00200g00051, Peaxi162Scf00201g00082, Peaxi162Scf00201g00422, Peaxi162Scf00203g00126, Peaxi162Scf00204g00106, Peaxi162Scf00205g00039, Peaxi162Scf00205g00072, Peaxi162Scf00205g00919, Peaxi162Scf00205g00924, Peaxi162Scf00205g00925, Peaxi162Scf00205g00928, Peaxi162Scf00205g01127,
Peaxi162Scf00205g01217, Peaxi162Scf00206g00063, Peaxi162Scf00206g01013, Peaxi162Scf00207g00143, Peaxi162Scf00207g00511, Peaxi162Scf00207g00514, Peaxi162Scf00207g00942, Peaxi162Scf00207g01035, Peaxi162Scf00207g01134, Peaxi162Scf00207g01238, Peaxi162Scf00207g01546, Peaxi162Scf00207g01631, Peaxi162Scf00208g00014, Peaxi162Scf00209g00021, Peaxi162Scf00209g00130, Peaxi162Scf00209g00516, Peaxi162Scf00209g00714, Peaxi162Scf00209g00943, Peaxi162Scf00209g00948, Peaxi162Scf00210g00153, Peaxi162Scf00211g00128, Peaxi162Scf00211g00232, Peaxi162Scf00213g00118, Peaxi162Scf00213g01016, Peaxi162Scf00213g01420,
Peaxi162Scf00214g01313, Peaxi162Scf00215g00032, Peaxi162Scf00217g00025, Peaxi162Scf00218g00013, Peaxi162Scf00218g00166, Peaxi162Scf00218g00178, Peaxi162Scf00218g00415, Peaxi162Scf00218g00714, Peaxi162Scf00218g02111, Peaxi162Scf00219g00029, Peaxi162Scf00222g00246, Peaxi162Scf00222g00714, Peaxi162Scf00224g00034, Peaxi162Scf00224g00216, Peaxi162Scf00225g00017, Peaxi162Scf00225g00143, Peaxi162Scf00226g00097, Peaxi162Scf00226g00416, Peaxi162Scf00227g00011, Peaxi162Scf00227g00720, Peaxi162Scf00227g00915, Peaxi162Scf00228g00059, Peaxi162Scf00228g00738, Peaxi162Scf00229g01114, Peaxi162Scf00230g01011,
Peaxi162Scf00231g00251, Peaxi162Scf00231g00432, Peaxi162Scf00231g01017, Peaxi162Scf00231g01116, Peaxi162Scf00232g00041, Peaxi162Scf00232g01121, Peaxi162Scf00234g00063, Peaxi162Scf00234g00713, Peaxi162Scf00235g00064, Peaxi162Scf00235g00321, Peaxi162Scf00237g00005, Peaxi162Scf00237g00149, Peaxi162Scf00237g01210, Peaxi162Scf00237g01814, Peaxi162Scf00238g00131, Peaxi162Scf00238g00149, Peaxi162Scf00238g00213, Peaxi162Scf00238g00217, Peaxi162Scf00238t00021, Peaxi162Scf00240g01429, Peaxi162Scf00241g00059, Peaxi162Scf00241g00136, Peaxi162Scf00242g00913, Peaxi162Scf00243g00151, Peaxi162Scf00244g01119,
Peaxi162Scf00246g01115, Peaxi162Scf00247g00049, Peaxi162Scf00247g00314, Peaxi162Scf00247g00320, Peaxi162Scf00249g00062, Peaxi162Scf00249g00068, Peaxi162Scf00249g00712, Peaxi162Scf00251g01217, Peaxi162Scf00252g00221, Peaxi162Scf00253g00142, Peaxi162Scf00253g00725, Peaxi162Scf00253g01319, Peaxi162Scf00253g01410, Peaxi162Scf00254g00012, Peaxi162Scf00254g00041, Peaxi162Scf00254g00215, Peaxi162Scf00254g00421, Peaxi162Scf00254g00512, Peaxi162Scf00254g00712, Peaxi162Scf00255g00012, Peaxi162Scf00255g00085, Peaxi162Scf00258g00126, Peaxi162Scf00258g00519, Peaxi162Scf00258g00724, Peaxi162Scf00258g00923,
Peaxi162Scf00259g00009, Peaxi162Scf00259g00084, Peaxi162Scf00259g00104, Peaxi162Scf00259g00126, Peaxi162Scf00259g00710, Peaxi162Scf00261g00047, Peaxi162Scf00262g00025, Peaxi162Scf00263g00417, Peaxi162Scf00263g00927, Peaxi162Scf00263g01019, Peaxi162Scf00264g00010, Peaxi162Scf00265g00015, Peaxi162Scf00265g00025, Peaxi162Scf00266g00081, Peaxi162Scf00267g00138, Peaxi162Scf00268g00069, Peaxi162Scf00268g01017, Peaxi162Scf00268g01418, Peaxi162Scf00268g01431, Peaxi162Scf00269g00514, Peaxi162Scf00270g00061, Peaxi162Scf00270g00108, Peaxi162Scf00270g00417, Peaxi162Scf00270g00422, Peaxi162Scf00270g00819,
Peaxi162Scf00270g00824, Peaxi162Scf00271g00614, Peaxi162Scf00271g00832, Peaxi162Scf00271g00833, Peaxi162Scf00272g00061, Peaxi162Scf00273g00078, Peaxi162Scf00274g00026, Peaxi162Scf00274g00057, Peaxi162Scf00274g00311, Peaxi162Scf00275g00215, Peaxi162Scf00276g01016, Peaxi162Scf00281g00082, Peaxi162Scf00282g00128, Peaxi162Scf00282g00133, Peaxi162Scf00282g00137, Peaxi162Scf00282g00338, Peaxi162Scf00282g00619, Peaxi162Scf00284g00082, Peaxi162Scf00284g00135, Peaxi162Scf00284g00418, Peaxi162Scf00284g00818, Peaxi162Scf00284g01051, Peaxi162Scf00285g00226, Peaxi162Scf00285g00820, Peaxi162Scf00286g00018
